# Cobalamin transport and metabolism - Actinoplanes missouriensis
KEGG pathway ams04980
Organism: Actinoplanes missouriensis (Prokaryotes > Bacteria > Actinomycetota > Actinoplanes)
Genes are placed on KEGG's reference pathway by orthology. The organism may not use every step.
Class: Organismal Systems > Digestive system

Interactions and regulation (reference wiring, genes placed by orthology):
- AMIS_71870 [MMAB] activates Cob(II)alamin by binding.
- Cobamide coenzyme binds AMIS_71670 [MMAA].

Genes:
- AMIS_71870: putative cobalamin adenosyltransferase [K00798; EC 2.5.1.17]
- AMIS_71670: putative transport system kinase [K07588; EC 3.6.5.-]
- AMIS_17000: putative 5-methyltetrahydrofolate--homocysteine S-methyltransferase [K00548; EC 2.1.1.13]
